Organism: Gossypium raimondii

Inferred computationally, by protein orthology, from the curated rice pathway; names of forms and residue numbers follow that pathway's proteins.

Steps:

Reaction 1: Transcription of OsETR2
Outputs: Homologues of OsETR2
Takes place in: nucleoplasm
Positive regulators: Homologues of OsERF1
Where:
  Homologues of OsETR2 = any of LOC105796708, LOC105804671, LOC105800596
  Homologues of OsERF1 = any of B456_007G046000, LOC105762416, LOC105792035, LOC105792033, LOC105765076, LOC105792034, LOC105802542, LOC105785399, LOC105800285, LOC105764870

Participating genes (13): B456_007G046000, LOC105762416, LOC105764870, LOC105765076, LOC105785399, LOC105792033, LOC105792034, LOC105792035, LOC105796708, LOC105800285, LOC105800596, LOC105802542, LOC105804671

Pathway: Ethylene mediated signaling
Plant Reactome R-GRA-5225756; GO: ethylene-activated signaling pathway (GO:0009873)

Part of: Ethylene biosynthesis and signaling